UDP-alpha-D-glucuronate biosynthesis in Roseimicrobium gellanilyticum

Class: Nucleotide-sugar biosynthesis. Proteins placed by automatic annotation (unreviewed entries).

Sub-pathway: UDP-alpha-D-glucuronate from UDP-alpha-D-glucose
Step 1 of 1: UDP-glucose 6-dehydrogenase (EC 1.1.1.22). Genes: DES53_11768 (A0A366H336), DES53_107326 (A0A366HG00)
  UDP-alpha-D-glucose + 2 NAD(+) + H2O = UDP-alpha-D-glucuronate + 2 NADH + 3 H(+) [RHEA:23596]
